Methylglyoxal degradation in Amazona collaria

Class: Secondary metabolite metabolism. Proteins placed by automatic annotation (unreviewed entries).

Sub-pathway: (R)-lactate from methylglyoxal
Step 1 of 2: lactoylglutathione lyase (EC 4.4.1.5). Genes: ENSACOG00000011491.1 (A0A8B9FYJ8)
  (R)-S-lactoylglutathione = methylglyoxal + glutathione [RHEA:19069]
